XMP biosynthesis via de novo pathway in Camelus dromedarius

Class: Purine metabolism. Proteins placed by automatic annotation (unreviewed entries).

Sub-pathway: XMP from IMP
Step 1 of 1: IMP dehydrogenase (EC 1.1.1.205). Genes: IMPDH (Cadr_000020325, A0A5N4D0G5), IMPDH (Cadr_000008326, A0A5N4DXZ1)
  IMP + NAD(+) + H2O = XMP + NADH + H(+) [RHEA:11708]
